Organism: Phormidium tenue NIES-30. Proteins placed by automatic annotation (unreviewed entries).

Member: dTDP-4-dehydrorhamnose 3,5-epimerase (EC 5.1.3.13). Genes: NIES30_07900 (A0A1U7J7E4)
  dTDP-4-dehydro-6-deoxy-alpha-D-glucose = dTDP-4-dehydro-beta-L-rhamnose [RHEA:16969]
Other members. Genes: NIES30_22985 (A0A1U7IZB6)

Pathway: dTDP-L-rhamnose biosynthesis (carbohydrate biosynthesis) in Phormidium tenue NIES-30.
